Thiamine diphosphate biosynthesis in Mycolicibacterium poriferae

Class: Cofactor biosynthesis. Proteins placed by automatic annotation (unreviewed entries).

Sub-pathway: 4-amino-2-methyl-5-diphosphomethylpyrimidine from 5-amino-1-(5-phospho-D-ribosyl)imidazole
Step 2 of 3: hydroxymethylpyrimidine kinase (EC 2.7.1.49); phosphooxymethylpyrimidine kinase (EC 2.7.4.7). Genes: thiD (MPOR_10650, A0A6N4V6L5)
  4-amino-5-hydroxymethyl-2-methylpyrimidine + ATP = 4-amino-2-methyl-5-(phosphooxymethyl)pyrimidine + ADP + H(+) [RHEA:23096]
  4-amino-2-methyl-5-(phosphooxymethyl)pyrimidine + ATP = 4-amino-2-methyl-5-(diphosphooxymethyl)pyrimidine + ADP [RHEA:19893]

Sub-pathway: thiamine phosphate from 4-amino-2-methyl-5-diphosphomethylpyrimidine and 4-methyl-5-(2-phosphoethyl)-thiazole
Step 1 of 1: thiamine phosphate synthase (EC 2.5.1.3). Genes: thiE (MPOR_10490, A0A6N4V7E7)
  4-methyl-5-(2-phosphooxyethyl)-thiazole + 4-amino-2-methyl-5-(diphosphooxymethyl)pyrimidine + H(+) = thiamine phosphate + diphosphate [RHEA:22328]
  2-(2-carboxy-4-methylthiazol-5-yl)ethyl phosphate + 4-amino-2-methyl-5-(diphosphooxymethyl)pyrimidine + 2 H(+) = thiamine phosphate + CO2 + diphosphate [RHEA:47848]
  2-[(2R,5Z)-2-carboxy-4-methylthiazol-5(2H)-ylidene]ethyl phosphate + 4-amino-2-methyl-5-(diphosphooxymethyl)pyrimidine + 2 H(+) = thiamine phosphate + CO2 + diphosphate [RHEA:47844]

Sub-pathway: thiamine diphosphate from thiamine phosphate
Step 1 of 1: thiamine-phosphate kinase (EC 2.7.4.16). Genes: thiL (MPOR_24800, A0A6N4V9Y3)
  thiamine phosphate + ATP = thiamine diphosphate + ADP [RHEA:15913]

Not placed at a step:
Member: glycine oxidase (EC 1.4.3.19). Genes: thiO (MPOR_10500, A0A6N4V5Q4)
  glycine + O2 + H2O = glyoxylate + H2O2 + NH4(+) [RHEA:11532]
Member: phosphomethylpyrimidine synthase (EC 4.1.99.17). Genes: thiC (MPOR_10660, A0A6N4V7D7)
  5-amino-1-(5-phospho-beta-D-ribosyl)imidazole + S-adenosyl-L-methionine = 4-amino-2-methyl-5-(phosphooxymethyl)pyrimidine + CO + 5'-deoxyadenosine + formate + L-methionine + 3 H(+) [RHEA:24840]
Member: thiazole synthase (EC 2.8.1.10). Genes: thiG (MPOR_10520, A0A6N4V3I8)
  [ThiS sulfur-carrier protein]-C-terminal-Gly-aminoethanethioate + 2-iminoacetate + 1-deoxy-D-xylulose 5-phosphate = [ThiS sulfur-carrier protein]-C-terminal Gly-Gly + 2-[(2R,5Z)-2-carboxy-4-methylthiazol-5(2H)-ylidene]ethyl phosphate + 2 H2O + H(+) [RHEA:26297]
Member: aminopyrimidine aminohydrolase (EC 3.5.99.2). Genes: MPOR_34850 (A0A6N4VDC5)
  4-amino-5-aminomethyl-2-methylpyrimidine + H2O = 4-amino-5-hydroxymethyl-2-methylpyrimidine + NH4(+) [RHEA:31799]
  thiamine + H2O = 5-(2-hydroxyethyl)-4-methylthiazole + 4-amino-5-hydroxymethyl-2-methylpyrimidine + H(+) [RHEA:17509]
